A KEGG organism pathway
Organism: Salinirubellus salinus (Prokaryotes > Archaea > Methanobacteriota > Salinirubellus)
Projected from a reference pathway through KEGG orthologs, so not all of it need apply to this organism.

## Reactions
  di-trans,poly-cis-Undecaprenyl diphosphate => di-trans,poly-cis-Undecaprenyl phosphate. di-trans,poly-cis-Undecaprenyl diphosphate + H2O <=> di-trans,poly-cis-Undecaprenyl phosphate + Orthophosphate (R05627, EC 3.6.1.27). Catalysed by undecaprenyl-diphosphatase: N0B31_11050.

The pathway described above: Teichoic acid biosynthesis - Salinirubellus salinus
KEGG pathway ssai00552
Class: Metabolism > Glycan biosynthesis and metabolism
